Pentose phosphate pathway in Clostridium fungisolvens

Class: Carbohydrate degradation. Proteins placed by automatic annotation (unreviewed entries).

Sub-pathway: D-glyceraldehyde 3-phosphate and beta-D-fructose 6-phosphate from D-ribose 5-phosphate and D-xylulose 5-phosphate (non-oxidative stage)
Step 2 of 3: transaldolase (EC 2.2.1.2). Genes: tal (bsdtw1_02133, A0A6V8SFP1), tal (bsdtw1_01730, A0A6V8SL96)
  D-sedoheptulose 7-phosphate + D-glyceraldehyde 3-phosphate = D-erythrose 4-phosphate + beta-D-fructose 6-phosphate [RHEA:17053]
